MapMan bin: Protein modification > glycosylation > N-linked glycosylation > dolichol-phosphate-linked oligosaccharide precursor assembly > ALG13-ALG14 UDP-N-acetylglucosamine transferase heterodimer
Species: Sequoiadendron giganteum
Database: MapMan bin assignment (PLAZA 5.0)
Identifier: 18.1.1.4.2
Parent bin: Protein modification > glycosylation > N-linked glycosylation > dolichol-phosphate-linked oligosaccharide precursor assembly
Child terms with annotated genes: Protein modification > glycosylation > N-linked glycosylation > dolichol-phosphate-linked oligosaccharide precursor assembly > ALG13-ALG14 UDP-N-acetylglucosamine transferase heterodimer > catalytic component ALG13 (1); Protein modification > glycosylation > N-linked glycosylation > dolichol-phosphate-linked oligosaccharide precursor assembly > ALG13-ALG14 UDP-N-acetylglucosamine transferase heterodimer > membrane-anchor component ALG14 (2)

Protein modification > glycosylation > N-linked glycosylation > dolichol-phosphate-linked oligosaccharide precursor assembly > ALG13-ALG14 UDP-N-acetylglucosamine transferase heterodimer > catalytic component ALG13 (1):
SEGI_15909

Protein modification > glycosylation > N-linked glycosylation > dolichol-phosphate-linked oligosaccharide precursor assembly > ALG13-ALG14 UDP-N-acetylglucosamine transferase heterodimer > membrane-anchor component ALG14 (2):
SEGI_40748, SEGI_41604
